One subsystem of EMBL GEMs Mycobacterium asiaticum DSM 44297, a genome-scale metabolic model of Mycobacterium asiaticum DSM 44297: 3 reactions and 3 genes.
The model file names no subsystems; reactions are grouped by the subsystem or pathway that their identifiers have in BiGG, VMH, KEGG or MetaCyc, so a group may be only a fragment of its pathway.

- FMN + H+ + NADPH → NADP+ + Flavin mononucleotide reduced in the cytosol. FMN reductase  NADPH dependent, no gene assigned.
- 2 H+ [cytosol] + 0.5 O2 [cytosol] + Menaquinol 7 [cytosol] → H2O [cytosol] + 2 H+ [extracellular space] + Menaquinone 7 [cytosol]. Menaquinol oxidase  71 protons, no gene assigned.
- H+ + NADH + Menaquinone 7 → NAD+ + Menaquinol 7 in the cytosol. NADH dehydrogenase  Menaquinone 7  no proton, encoded by BST16_RS17670 or BST16_RS17510 or BST16_RS10495.

Genes: BST16_RS17670, BST16_RS17510, BST16_RS10495

Subsystem: Membrane bioenergetics